Sulfur Metabolism (Isethionate) (PW435343)

Organism: Bacteroides faecis MAJ27
Category: Metabolic
Propagated by homology from PW000926

Reactions among these elements:
1. 2-Aminoacrylic acid => 2-iminopropanoate
2. 2-iminopropanoate + Water + Hydrogen Ion => Ammonium + Pyruvic acid

Compounds and other labels in the diagram:
2-Aminoacrylic acid; 2-iminopropanoate; Acetic acid; Adenosine 3',5'-diphosphate; Adenosine diphosphate; Adenosine phosphosulfate; Adenosine triphosphate; Aminoacetaldehyde; Ammonium; Carbon dioxide; Cyanide; Flavin Mononucleotide; FMNH2; Hydrogen Ion; Hydrogen sulfide;  isethionate; L-Cysteine; Magnesium; NADP; NADPH; O-Acetylserine; oxidized thioredoxin ; Oxoglutaric acid; Oxygen; Phosphate; Phosphoadenosine phosphosulfate; Pyridoxal 5'-phosphate; Pyrophosphate; Pyruvic acid; reduced thioredoxin; Succinic acid; Sulfate; Sulfite; Taurine; Thiocyanate; Thiosulfate; Water; Betaine aldehyde

Summary:
The sulfur metabolism pathway starts in three possible ways. The first is the uptake of sulfate through an active transport reaction via a sulfate transport system containing an ATP-binding protein which hydrolyses ATP. Sulfate is converted by the sulfate adenylyltransferase enzymatic complex to adenosine phosphosulfate through the addition of adenine from a molecule of ATP, along with one phosphate group. Adenosine phosphosulfate is further converted to phoaphoadenosine phosphosulfate through an ATP hydrolysis and dehydrogenation reaction by the adenylyl-sulfate kinase. Phoaphoadenosine phosphosulfate is finally dehydrogenated and converted to sulfite by phosphoadenosine phosphosulfate reductase. This reaction requires magnesium, and adenosine 3',5'-diphosphate is the bi-product. A thioredoxin is also oxidized. Sulfite can also be produced from the dehydrogenation of cyanide along with the conversion of thiosulfate to thiocyanate by the thiosulfate sulfurtransferase enzymatic complex. Sulfite next undergoes a series of reactions that lead to the production of pyruvic acid, which is a precursor for pathways such as gluconeogenesis. The first reaction in this series is the conversion of sulfite to hydrogen sulfide through hygrogenation and the deoxygenation of sulfite to form a water molecule. The reaction is catalyzed by the sulfite reductase [NADPH] flavoprotein alpha and beta components. Siroheme, 4Fe-4S, flavin mononucleotide, and FAD function as cofactors or prosthetic groups. Hydrogen sulfide next undergoes dehydrogenation in a reversible reaction to form L-Cysteine and acetic acid, via the cysteine synthase complex and the coenzyme pyridoxal 5'-phosphate. L-Cysteine is dehydrogenated and converted to 2-aminoacrylic acid (a bronsted acid) and hydrogen sulfide(which may be reused) by a larger enzymatic complex composed of cysteine synthase A/B, protein malY, cystathionine-β-lyase, and tryptophanase, along with the coenzyme pyridoxal 5'-phosphate. 2-aminoacrylic acid isomerizes to 2-iminopropanoate, which along with a water molecule and a hydrogen ion is lastly converted to pyruvic acid and ammonium in a spontaneous fashion. The second possible initial starting point for sulfur metabolism is the import of taurine(an alternate sulfur source) into the cytoplasm via the taurine ABC transporter complex. Taurine, oxoglutaric acid, and oxygen are converted to sulfite by the alpha-ketoglutarate-dependent taurine dioxygenase. Carbon dioxide, succinic acid, and aminoacetaldehyde are bi-products of this reaction. Sulfite next enters pyruvic acid synthesis as already described. The third variant of sulfur metabolism starts with the import of an alkyl sulfate, in this case 1-butanesulfonate, into the cytoplasm via an aliphatic sulfonate ABC transporter complex which hydrolyses ATP. 1-butanesulfonate is dehydrogenated and along with oxygen is converted to sulfite and betaine aldehyde by the FMNH2-dependent alkanesulfonate monooxygenase enzyme. Water and flavin mononucleotide(which is used in a subsequent reaction as a prosthetic group) are also produced. Sulfite is next converted to pyruvic acid by the process already described.